Lanosterol biosynthesis in Anas zonorhyncha

Class: Terpene metabolism. Proteins placed by automatic annotation (unreviewed entries).

Sub-pathway: lanosterol from farnesyl diphosphate
Step 1 of 3: squalene synthase (EC 2.5.1.21). Genes: ENSAZOG00000014588.1 (A0A8B9VCR3)
  2 (2E,6E)-farnesyl diphosphate + NADPH + H(+) = squalene + 2 diphosphate + NADP(+) [RHEA:32295]
  2 (2E,6E)-farnesyl diphosphate + NADH + H(+) = squalene + 2 diphosphate + NAD(+) [RHEA:32299]
  2 (2E,6E)-farnesyl diphosphate = presqualene diphosphate + diphosphate [RHEA:22672]
  presqualene diphosphate + NADH + H(+) = squalene + diphosphate + NAD(+) [RHEA:22228]
  presqualene diphosphate + NADPH + H(+) = squalene + diphosphate + NADP(+) [RHEA:22232]
Step 2 of 3: squalene monooxygenase (EC 1.14.14.17). Genes: ENSAZOG00000001510.1 (A0A8B9U042)
  squalene + reduced [NADPH--hemoprotein reductase] + O2 = (S)-2,3-epoxysqualene + oxidized [NADPH--hemoprotein reductase] + H2O + H(+) [RHEA:25282]
